Na+-translocating NADH dehydrogenase in Azotobacter vinelandii DJ ATCC BAA-1303

Genome GCF_000021045.1 (Gammaproteobacteria); 7 of 7 orthologous groups present.

- NqrA, Na+-transporting NADH:ubiquinone oxidoreductase, subunit NqrA (COG1726; EC 7.2.1.1): AVIN_RS06665 (WP_012700094.1, 445 aa)
- NqrB, Na+-transporting NADH:ubiquinone oxidoreductase, subunit NqrB (COG1805; EC 7.2.1.1): AVIN_RS06670 (WP_012700095.1, 403 aa)
- NqrC, Na+-transporting NADH:ubiquinone oxidoreductase, subunit NqrC (COG2869; EC 7.2.1.1): AVIN_RS06675 (WP_012700096.1, 262 aa)
- NqrD, Na+-transporting NADH:ubiquinone oxidoreductase, subunit NqrD (COG1347; EC 7.2.1.1): AVIN_RS06680 (WP_175555953.1, 224 aa)
- NqrE, Na+-transporting NADH:ubiquinone oxidoreductase, subunit NqrE (COG2209; EC 7.2.1.1): AVIN_RS06685 (WP_012700098.1, 202 aa)
- NqrF, Na+-transporting NADH:ubiquinone oxidoreductase, subunit NqrF (COG2871; EC 7.2.1.1): AVIN_RS04060 (WP_012699547.1, 353 aa), AVIN_RS06690 (WP_012700099.1, 407 aa), AVIN_RS14045 (WP_012701622.1, 353 aa)
- NqrM, Na+-NQR maturation protein NqrM (COG2991): AVIN_RS06700 (WP_012700101.1, 77 aa)
